Peptidoglycan biosynthesis in Citrifermentans bemidjiense Bem

Class: Cell wall biogenesis. Proteins placed by automatic annotation (unreviewed entries).

Member: UDP-N-acetylmuramate dehydrogenase (EC 1.3.1.98). Genes: murB-2 (Gbem_3180, B5E9K7), murB-1 (Gbem_0493, B5EBQ3)
  UDP-N-acetyl-alpha-D-muramate + NADP(+) = UDP-N-acetyl-3-O-(1-carboxyvinyl)-alpha-D-glucosamine + NADPH + H(+) [RHEA:12248]
Member: glutamate racemase (EC 5.1.1.3). Genes: murI (Gbem_0275, B5EA08)
  L-glutamate = D-glutamate [RHEA:12813]
Member: UDP-N-acetylglucosamine 1-carboxyvinyltransferase (EC 2.5.1.7). Genes: murA (Gbem_3707, B5EDS1)
  phosphoenolpyruvate + UDP-N-acetyl-alpha-D-glucosamine = UDP-N-acetyl-3-O-(1-carboxyvinyl)-alpha-D-glucosamine + phosphate [RHEA:18681]
Member: UDP-N-acetylmuramoyl-L-alanyl-D-glutamate--2,6-diaminopimelate ligase (EC 6.3.2.13). Genes: murE (Gbem_0486, B5EBP6)
  UDP-N-acetyl-alpha-D-muramoyl-L-alanyl-D-glutamate + meso-2,6-diaminopimelate + ATP = UDP-N-acetyl-alpha-D-muramoyl-L-alanyl-gamma-D-glutamyl-meso-2,6-diaminopimelate + ADP + phosphate + H(+) [RHEA:23676]
Member: peptidoglycan glycosyltransferase (EC 2.4.99.28). Genes: mrcA (Gbem_0189, B5E983), ftsW (Gbem_0490, B5EBQ0), Gbem_3502 (B5EC39), rodA (Gbem_2459, B5EG02)
  [GlcNAc-(1->4)-Mur2Ac(oyl-L-Ala-gamma-D-Glu-L-Lys-D-Ala-D-Ala)](n)-di-trans,octa-cis-undecaprenyl diphosphate + beta-D-GlcNAc-(1->4)-Mur2Ac(oyl-L-Ala-gamma-D-Glu-L-Lys-D-Ala-D-Ala)-di-trans,octa-cis-undecaprenyl diphosphate = [GlcNAc-(1->4)-Mur2Ac(oyl-L-Ala-gamma-D-Glu-L-Lys-D-Ala-D-Ala)](n+1)-di-trans,octa-cis-undecaprenyl diphosphate + di-trans,octa-cis-undecaprenyl diphosphate + H(+) [RHEA:23708]
Member: UDP-N-acetylmuramoyl-tripeptide--D-alanyl-D-alanine ligase (EC 6.3.2.10). Genes: murF (Gbem_0487, B5EBP7)
  D-alanyl-D-alanine + UDP-N-acetyl-alpha-D-muramoyl-L-alanyl-gamma-D-glutamyl-meso-2,6-diaminopimelate + ATP = UDP-N-acetyl-alpha-D-muramoyl-L-alanyl-gamma-D-glutamyl-meso-2,6-diaminopimeloyl-D-alanyl-D-alanine + ADP + phosphate + H(+) [RHEA:28374]
Other members. Genes: Gbem_3161 (B5E8Z8), mviN (Gbem_3339, B5EAJ5), Gbem_3988 (B5EG67), Gbem_3990 (B5EG69), Gbem_0971 (B5EGC7), Gbem_2689 (B5EHP6), Gbem_1366 (B5EIM0)
